Chloroalkane and chloroalkene degradation - Yersinia entomophaga
KEGG pathway yeg00625
Organism: Yersinia entomophaga (Prokaryotes > Bacteria > Enterobacteria > Yersinia)
Derived from the reference map by orthology, which does not show that the pathway is active here.
Class: Metabolism > Xenobiotics biodegradation and metabolism

[Reactions]
* trans-3-Chloro-2-propene-1-ol => trans-3-Chloroallyl aldehyde. trans-3-Chloro-2-propene-1-ol + NAD+ <=> trans-3-Chloroallyl aldehyde + NADH + H+ (R05233, EC 1.1.1.1). Catalysed by S-(hydroxymethyl)glutathione dehydrogenase / alcohol dehydrogenase: PL78_02080; acetaldehyde dehydrogenase / alcohol dehydrogenase: PL78_04810.
* cis-3-Chloro-2-propene-1-ol => cis-3-Chloroallyl aldehyde. cis-3-Chloro-2-propene-1-ol + NAD+ <=> cis-3-Chloroallyl aldehyde + NADH + H+ (R05234, EC 1.1.1.1). Catalysed by S-(hydroxymethyl)glutathione dehydrogenase / alcohol dehydrogenase: PL78_02080; acetaldehyde dehydrogenase / alcohol dehydrogenase: PL78_04810.
